Organism: Candidatus Syntropharchaeum caldarium. Proteins placed by automatic annotation (unreviewed entries).

Sub-pathway: alpha-ribazole from 5,6-dimethylbenzimidazole
Step 1 of 2: nicotinate-nucleotide--dimethylbenzimidazole phosphoribosyltransferase (EC 2.4.2.21). Genes: SCAL_001649 (A0A1F2P7K6)
  5,6-dimethylbenzimidazole + nicotinate beta-D-ribonucleotide = alpha-ribazole 5'-phosphate + nicotinate + H(+) [RHEA:11196]

Pathway: alpha-ribazole biosynthesis (nucleoside biosynthesis) in Candidatus Syntropharchaeum caldarium.
